Organism: Chlamydomonas reinhardtii. Proteins placed by automatic annotation (unreviewed entries).

Sub-pathway: L-glutamate 5-semialdehyde from L-glutamate
Step 2 of 2: glutamate-5-semialdehyde dehydrogenase (EC 1.2.1.41). Genes: CHLRE_03g146527v5 (A0A2K3DVH9)
  L-glutamate 5-semialdehyde + phosphate + NADP(+) = L-glutamyl 5-phosphate + NADPH + H(+) [RHEA:19541]

Sub-pathway: L-glutamate 5-semialdehyde from L-ornithine
Step 1 of 1: ornithine aminotransferase (EC 2.6.1.13). Genes: CHLRE_11g474800v5 (A8JFR4)
  a 2-oxocarboxylate + L-ornithine = L-glutamate 5-semialdehyde + an L-alpha-amino acid [RHEA:13877]

Sub-pathway: L-proline from L-glutamate 5-semialdehyde
Step 1 of 1: pyrroline-5-carboxylate reductase (EC 1.5.1.2). Genes: CHLRE_03g154550v5 (A8J7M2)
  L-proline + NAD(+) = (S)-1-pyrroline-5-carboxylate + NADH + 2 H(+) [RHEA:14105]
  L-proline + NADP(+) = (S)-1-pyrroline-5-carboxylate + NADPH + 2 H(+) [RHEA:14109]

Pathway: L-proline biosynthesis (amino-acid biosynthesis) in Chlamydomonas reinhardtii.
